One subsystem of Aeromonas_bestiarum_S14_bc14_testmultiplegenomes (TheMEMOLab/SalmonMicrobialGenomeAtlas_SMGA), a genome-scale metabolic model of Aeromonas bestiarum: 9 reactions and 8 genes.
The model file names no subsystems; reactions are grouped by the subsystem or pathway that their identifiers have in BiGG, VMH, KEGG or MetaCyc, so a group may be only a fragment of its pathway.

1. GTP 7 8 8 9 dihydrolase diphosphate forming, EC 3.5.4.25
   3 H2O + GTP -> 3 H+ + Diphosphate + Formate + 2 5 Diamino 6 hydroxy 4 5 phosphoribosylamino pyrimidine  (cytosol)
   Genes: Aeromonas_bestiarum_S14_bc14__testmultiplegenomes.RAST.CDS.4053 or Aeromonas_bestiarum_S14_bc14__testmultiplegenomes.RAST.CDS.2494

2. 2 5 Diamino 6 hydroxy 4 5 phosphoribosylamino pyrimidine 2 aminohydrolase, EC 3.5.4.26
   H2O + H+ + 2 5 Diamino 6 hydroxy 4 5 phosphoribosylamino pyrimidine -> Ammonium + 5-Amino-6-(5'-phosphoribosylamino)uracil  (cytosol)
   Genes: Aeromonas_bestiarum_S14_bc14__testmultiplegenomes.RAST.CDS.4055

3. 5 amino 6 5 phosphoribitylaminouracil NADP plus 1 oxidoreductase, EC 1.1.1.193
   NADP+ + 5-Amino-6-(5'-phosphoribitylamino)uracil <-> H+ + NADPH + 5-Amino-6-(5'-phosphoribosylamino)uracil  (cytosol)
   Genes: Aeromonas_bestiarum_S14_bc14__testmultiplegenomes.RAST.CDS.4055

4. D ribulose 5 phosphate formate lyase L 3 4 dihydroxybutan 2 one 4 phosphate forming, EC 4.1.99.12
   D-Ribulose 5-phosphate -> H+ + Formate + 3,4-dihydroxy-2-butanone 4-phosphate  (cytosol)
   Genes: Aeromonas_bestiarum_S14_bc14__testmultiplegenomes.RAST.CDS.4053 or Aeromonas_bestiarum_S14_bc14__testmultiplegenomes.RAST.CDS.1901

5. 5 amino 6 D ribitylaminouracil butanedionetransferase, EC 2.5.1.78
   4-(1-D-Ribitylamino)-5-aminouracil + 3,4-dihydroxy-2-butanone 4-phosphate -> 2 H2O + H+ + Phosphate + 6,7-Dimethyl-8-(1-D-ribityl)lumazine  (cytosol)
   Genes: Aeromonas_bestiarum_S14_bc14__testmultiplegenomes.RAST.CDS.4051

6. 6 7 Dimethyl 8 1 D ribityllumazine 6 7 dimethyl 8 1 D ribityllumazine 2 3 butanediyltransferase, EC 2.5.1.9
   H+ + 2 6,7-Dimethyl-8-(1-D-ribityl)lumazine -> Riboflavin + 4-(1-D-Ribitylamino)-5-aminouracil  (cytosol)
   Genes: Aeromonas_bestiarum_S14_bc14__testmultiplegenomes.RAST.CDS.2696 or Aeromonas_bestiarum_S14_bc14__testmultiplegenomes.RAST.CDS.4054

7. ATP riboflavin 5 phosphotransferase, EC 2.7.1.26
   ATP + Riboflavin <-> H+ + ADP + FMN  (cytosol)
   Genes: Aeromonas_bestiarum_S14_bc14__testmultiplegenomes.RAST.CDS.1212

8. ATP FMN adenylyltransferase, EC 2.7.7.2
   ATP + FMN -> Diphosphate + FAD  (cytosol)
   Genes: Aeromonas_bestiarum_S14_bc14__testmultiplegenomes.RAST.CDS.1212

9. 2 5 diamino 6 ribitylamino 43H pyrimidinone 5 phosphate deaminase, EC 3.5.4.-
   H2O + H+ + 2,5-diamino-6-ribitylamino-4(3H)-pyrimidinone 5'-phosphate -> Ammonium + 5-Amino-6-(5'-phosphoribitylamino)uracil  (cytosol)
   Genes: Aeromonas_bestiarum_S14_bc14__testmultiplegenomes.RAST.CDS.4055

Genes: Aeromonas_bestiarum_S14_bc14__testmultiplegenomes.RAST.CDS.2696, Aeromonas_bestiarum_S14_bc14__testmultiplegenomes.RAST.CDS.4054, Aeromonas_bestiarum_S14_bc14__testmultiplegenomes.RAST.CDS.1212, Aeromonas_bestiarum_S14_bc14__testmultiplegenomes.RAST.CDS.4053, Aeromonas_bestiarum_S14_bc14__testmultiplegenomes.RAST.CDS.2494, Aeromonas_bestiarum_S14_bc14__testmultiplegenomes.RAST.CDS.4055, Aeromonas_bestiarum_S14_bc14__testmultiplegenomes.RAST.CDS.4051, Aeromonas_bestiarum_S14_bc14__testmultiplegenomes.RAST.CDS.1901

Subsystem: Riboflavin metabolism